Organism: Friedmanniomyces simplex. Proteins placed by automatic annotation (unreviewed entries).

Member: galactokinase (EC 2.7.1.6). Genes: B0A55_08579 (A0A4U0X733), B0A55_10975 (A0A4V5NG99)
  alpha-D-galactose + ATP = alpha-D-galactose 1-phosphate + ADP + H(+) [RHEA:13553]
Member: UDP-glucose--hexose-1-phosphate uridylyltransferase (EC 2.7.7.12). Genes: B0A55_03583 (A0A4U0XQA2)
  alpha-D-galactose 1-phosphate + UDP-alpha-D-glucose = alpha-D-glucose 1-phosphate + UDP-alpha-D-galactose [RHEA:13989]
Member: UDP-glucose 4-epimerase (EC 5.1.3.2). Genes: B0A55_01827 (A0A4U0XGV9)
  UDP-alpha-D-glucose = UDP-alpha-D-galactose [RHEA:22168]

Pathway: galactose metabolism (carbohydrate metabolism) in Friedmanniomyces simplex.
